Cracr2a
Organism: Mus musculus (translated from human by orthology)
Identifier: Q3UP38
Protein name: EF-hand calcium-binding domain-containing protein 4B

Regulation collected from pathway and interaction resources:
- Ar (Androgen receptor) regulates transcription of Cracr2a [HTRIdb; PMID 20610535]
- Binding partners, no direction known: Atn1 [HPRD, SPIKE; PMID 16713569, 17145710]; Tle5 [HuRI, IntAct; PMID 25416956, 31515488]; Trim29 [HPRD, SPIKE; PMID 16189514, 17145710]